Organism: Taibaiella chishuiensis. Proteins placed by automatic annotation (unreviewed entries).

Sub-pathway: phosphatidylethanolamine from CDP-diacylglycerol
Step 2 of 2: phosphatidylserine decarboxylase (EC 4.1.1.65). Genes: psd (B0I18_10421, A0A2P8D3Y6)
  a 1,2-diacyl-sn-glycero-3-phospho-L-serine + H(+) = a 1,2-diacyl-sn-glycero-3-phosphoethanolamine + CO2 [RHEA:20828]

Pathway: phosphatidylethanolamine biosynthesis (phospholipid metabolism) in Taibaiella chishuiensis.
